Steroid biosynthesis - Sphingomonas sanxanigenens
KEGG pathway ssan00100
Organism: Sphingomonas sanxanigenens (Prokaryotes > Bacteria > Alphaproteobacteria > Sphingomonas)
Genes are placed on KEGG's reference pathway by orthology. The organism may not use every step.
Class: Metabolism > Lipid metabolism

Reactions
* Delta7-Avenasterol => 5-Dehydroavenasterol. Delta7-Avenasterol + 2 Ferrocytochrome b5 + Oxygen + 2 H+ <=> 5-Dehydroavenasterol + 2 Ferricytochrome b5 + 2 H2O (R07486, EC 1.14.19.20). Catalysed by Delta7-sterol 5-desaturase: NX02_00960.
* Episterol => 5-Dehydroepisterol. Episterol + 2 Ferrocytochrome b5 + Oxygen + 2 H+ <=> 5-Dehydroepisterol + 2 Ferricytochrome b5 + 2 H2O (R07491, EC 1.14.19.20). Catalysed by Delta7-sterol 5-desaturase: NX02_00960.
* Lathosterol => 7-Dehydrocholesterol. Lathosterol + 2 Ferrocytochrome b5 + Oxygen + 2 H+ <=> 7-Dehydrocholesterol + 2 Ferricytochrome b5 + 2 H2O (R07215, EC 1.14.19.20). Catalysed by Delta7-sterol 5-desaturase: NX02_00960.
* Episterol => 5,7,24(28)-Ergostatrienol. Episterol + 2 Ferrocytochrome b5 + Oxygen + 2 H+ <=> 5,7,24(28)-Ergostatrienol + 2 Ferricytochrome b5 + 2 H2O (R07505). Catalysed by Delta7-sterol 5-desaturase: NX02_00960.
